# Oxidative phosphorylation - Methylovorus glucosotrophus
KEGG pathway mei00190
Organism: Methylovorus glucosotrophus (Prokaryotes > Bacteria > Betaproteobacteria > Methylovorus)
Derived from the reference map by orthology, which does not show that the pathway is active here.
Class: Metabolism > Energy metabolism

## Reactions
  Ubiquinone + NADH + H+ => Ubiquinol + NAD+. Ubiquinone + NADH + H+ + 4 H+ <=> Ubiquinol + NAD+ + 4 H+ (R11945, EC 7.1.1.2). Catalysed by NADH-quinone oxidoreductase subunit A: Msip34_0671; NADH-quinone oxidoreductase subunit B: Msip34_0672; NADH-quinone oxidoreductase subunit C: Msip34_0673; NADH-quinone oxidoreductase subunit D: Msip34_0674; NADH-quinone oxidoreductase subunit E: Msip34_0675; NADH-quinone oxidoreductase subunit F: Msip34_0676; NADH-quinone oxidoreductase subunit G: Msip34_0677; NADH-quinone oxidoreductase subunit H: Msip34_0678; NADH-quinone oxidoreductase subunit I: Msip34_0679; NADH-quinone oxidoreductase subunit J: Msip34_0680; NADH-quinone oxidoreductase subunit K: Msip34_0681; NADH-quinone oxidoreductase subunit L: Msip34_0682; NADH-quinone oxidoreductase subunit M: Msip34_0683; NADH-quinone oxidoreductase subunit N: Msip34_0684.

## Other genes on the map
  Msip34_2344: FAD-dependent pyridine nucleotide-disulphide oxidoreductase [K03885; EC 1.6.5.9]
  Msip34_0282: ubiquinol-cytochrome c reductase, iron-sulfur subunit [K00411; EC 7.1.1.8]
  Msip34_0283: Cytochrome b/b6 domain protein [K00412]
  Msip34_0284: cytochrome c1 [K00413]
  Msip34_1207: protoheme IX farnesyltransferase [K02257; EC 2.5.1.141]
  Msip34_1212: Cytochrome-c oxidase [K02276; EC 7.1.1.9]
  Msip34_1215: cytochrome c oxidase, subunit I [K02274; EC 7.1.1.9]
  Msip34_1216: cytochrome c oxidase, subunit II [K02275; EC 7.1.1.9]
  Msip34_1213: cytochrome c oxidase assembly protein CtaG/Cox11 [K02258]
  Msip34_1208: cytochrome oxidase assembly [K02259; EC 1.17.99.9]
  Msip34_2142: cytochrome c oxidase, cbb3-type, subunit I [K00404; EC 7.1.1.9]
  Msip34_2561: Cytochrome-c oxidase [K00404; EC 7.1.1.9]
  Msip34_2141: cytochrome c oxidase, cbb3-type, subunit II [K00405]
  Msip34_2560: cytochrome C oxidase mono-heme subunit/FixO [K00405]
  Msip34_2139: cytochrome c oxidase, cbb3-type, subunit III [K00406]
  Msip34_0532: cytochrome bd ubiquinol oxidase subunit I [K00425; EC 7.1.1.7]
  Msip34_1370: cytochrome bd ubiquinol oxidase subunit I [K00425; EC 7.1.1.7]
  Msip34_0531: cytochrome d ubiquinol oxidase, subunit II [K00426; EC 7.1.1.7]
  Msip34_1369: cytochrome d ubiquinol oxidase, subunit II [K00426; EC 7.1.1.7]
  Msip34_0530: cyd operon protein YbgT [K00424; EC 7.1.1.7]
  Msip34_0374: cytochrome c class I [K08738]
  Msip34_2817: ATP synthase F1, alpha subunit [K02111; EC 7.1.2.2, 7.2.2.1]
  Msip34_2815: ATP synthase F1, beta subunit [K02112; EC 7.1.2.2, 7.2.2.1]
  Msip34_2816: ATP synthase F1, gamma subunit [K02115]
  Msip34_2818: ATP synthase F1, delta subunit [K02113]
  Msip34_2814: ATP synthase F1, epsilon subunit [K02114]
  Msip34_2821: ATP synthase F0, A subunit [K02108]
  Msip34_2819: ATP synthase F0, B subunit [K02109]
  Msip34_2820: ATP synthase F0, C subunit [K02110]
  Msip34_0491: Inorganic diphosphatase [K01507; EC 3.6.1.1]
  Msip34_0167: Polyphosphate kinase [K00937; EC 2.7.4.1]

## Modules complete in this genome
  Cytochrome bd ubiquinol oxidase (M00153)
  NADH:quinone oxidoreductase, prokaryotes (M00144)
  Cytochrome bc1 complex respiratory unit (M00151)
  Cytochrome c oxidase, prokaryotes (M00155)
  F-type ATPase, prokaryotes and chloroplasts (M00157)
